GMP biosynthesis in Acanthocheilonema viteae

Class: Purine metabolism. Proteins placed by automatic annotation (unreviewed entries).

Other members. Genes: NAV_LOCUS38 (A0A498S5I6)
